Alpha-ribazole biosynthesis in Clostridium liquoris

Class: Nucleoside biosynthesis. Proteins placed by automatic annotation (unreviewed entries).

Sub-pathway: alpha-ribazole from 5,6-dimethylbenzimidazole
Step 1 of 2: nicotinate-nucleotide--dimethylbenzimidazole phosphoribosyltransferase (EC 2.4.2.21). Genes: cobT (CLLI_27780, A0A2T0B006)
  5,6-dimethylbenzimidazole + nicotinate beta-D-ribonucleotide = alpha-ribazole 5'-phosphate + nicotinate + H(+) [RHEA:11196]
